# Fatty acid degradation - Agrococcus sp. SGAir0287
KEGG pathway agg00071
Organism: Agrococcus sp. SGAir0287 (Prokaryotes > Bacteria > Actinomycetota > Agrococcus)
The steps and any description are KEGG's general ones. This genome's genes are matched to them by orthology.
Class: Metabolism > Lipid metabolism

[beta-Oxidation (module M00087, partly present)]
Step 1: Palmitoyl-CoA => trans-Hexadec-2-enoyl-CoA. Palmitoyl-CoA + FAD <=> trans-Hexadec-2-enoyl-CoA + FADH2 (R01279, EC 1.3.3.6). Catalysed by acyl-CoA oxidase: C1N71_12605.
Step 2: trans-Hexadec-2-enoyl-CoA <=> (S)-3-Hydroxyhexadecanoyl-CoA. (S)-3-Hydroxyhexadecanoyl-CoA <=> trans-Hexadec-2-enoyl-CoA + H2O (R04738, EC 4.2.1.17). Catalysed by enoyl-CoA hydratase: C1N71_02260.
Step 3: (S)-3-Hydroxyhexadecanoyl-CoA <=> 3-Oxopalmitoyl-CoA. Reaction R04737. No gene is listed for this step.
Step 4: 3-Oxopalmitoyl-CoA <=> Tetradecanoyl-CoA + Acetyl-CoA. Tetradecanoyl-CoA + Acetyl-CoA <=> CoA + 3-Oxopalmitoyl-CoA (R03991, EC 2.3.1.16). Catalysed by acetyl-CoA acyltransferase: C1N71_07865, C1N71_10775.
Step 5: Tetradecanoyl-CoA => trans-Tetradec-2-enoyl-CoA. Tetradecanoyl-CoA + FAD <=> trans-Tetradec-2-enoyl-CoA + FADH2 (R03990, EC 1.3.3.6). Catalysed by acyl-CoA oxidase: C1N71_12605.
Step 6: trans-Tetradec-2-enoyl-CoA <=> (S)-3-Hydroxytetradecanoyl-CoA. (S)-3-Hydroxytetradecanoyl-CoA <=> trans-Tetradec-2-enoyl-CoA + H2O (R04740, EC 4.2.1.17). Catalysed by enoyl-CoA hydratase: C1N71_02260.
Step 7: (S)-3-Hydroxytetradecanoyl-CoA <=> 3-Oxotetradecanoyl-CoA. Reaction R04739. No gene is listed for this step.
Step 8: 3-Oxotetradecanoyl-CoA <=> Lauroyl-CoA + Acetyl-CoA. Lauroyl-CoA + Acetyl-CoA <=> CoA + 3-Oxotetradecanoyl-CoA (R03858, EC 2.3.1.16). Catalysed by acetyl-CoA acyltransferase: C1N71_07865, C1N71_10775.
Step 9: Lauroyl-CoA => 2-trans-Dodecenoyl-CoA. Lauroyl-CoA + FAD <=> 2-trans-Dodecenoyl-CoA + FADH2 (R03857, EC 1.3.3.6). Catalysed by acyl-CoA oxidase: C1N71_12605.
Step 10: 2-trans-Dodecenoyl-CoA <=> (S)-3-Hydroxydodecanoyl-CoA. (S)-3-Hydroxydodecanoyl-CoA <=> 2-trans-Dodecenoyl-CoA + H2O (R04170, EC 4.2.1.17). Catalysed by enoyl-CoA hydratase: C1N71_02260.
Step 11: (S)-3-Hydroxydodecanoyl-CoA <=> 3-Oxododecanoyl-CoA. Reaction R04741. No gene is listed for this step.
Step 12: 3-Oxododecanoyl-CoA <=> Decanoyl-CoA + Acetyl-CoA. Decanoyl-CoA + Acetyl-CoA <=> CoA + 3-Oxododecanoyl-CoA (R04742, EC 2.3.1.16). Catalysed by acetyl-CoA acyltransferase: C1N71_07865, C1N71_10775.
Step 13: Decanoyl-CoA => trans-Dec-2-enoyl-CoA. Decanoyl-CoA + FAD <=> trans-Dec-2-enoyl-CoA + FADH2 (R04754, EC 1.3.3.6). Catalysed by acyl-CoA oxidase: C1N71_12605.
Step 14: trans-Dec-2-enoyl-CoA <=> (S)-Hydroxydecanoyl-CoA. (S)-Hydroxydecanoyl-CoA <=> trans-Dec-2-enoyl-CoA + H2O (R04744, EC 4.2.1.17). Catalysed by enoyl-CoA hydratase: C1N71_02260.
Step 15: (S)-Hydroxydecanoyl-CoA <=> 3-Oxodecanoyl-CoA. Reaction R04743. No gene is listed for this step.
Step 16: 3-Oxodecanoyl-CoA <=> Octanoyl-CoA + Acetyl-CoA. Octanoyl-CoA + Acetyl-CoA <=> CoA + 3-Oxodecanoyl-CoA (R03778, EC 2.3.1.16). Catalysed by acetyl-CoA acyltransferase: C1N71_07865, C1N71_10775.
Step 17: Octanoyl-CoA => trans-Oct-2-enoyl-CoA. Octanoyl-CoA + FAD <=> trans-Oct-2-enoyl-CoA + FADH2 (R03777, EC 1.3.3.6). Catalysed by acyl-CoA oxidase: C1N71_12605.
Step 18: trans-Oct-2-enoyl-CoA <=> (S)-3-Hydroxyoctanoyl-CoA. (S)-3-Hydroxyoctanoyl-CoA <=> trans-Oct-2-enoyl-CoA + H2O (R04746, EC 4.2.1.17). Catalysed by enoyl-CoA hydratase: C1N71_02260.
Step 19: (S)-3-Hydroxyoctanoyl-CoA <=> 3-Oxooctanoyl-CoA. Reaction R04745. No gene is listed for this step.
Step 20: 3-Oxooctanoyl-CoA <=> Hexanoyl-CoA + Acetyl-CoA. Hexanoyl-CoA + Acetyl-CoA <=> CoA + 3-Oxooctanoyl-CoA (R04747, EC 2.3.1.16). Catalysed by acetyl-CoA acyltransferase: C1N71_07865, C1N71_10775.
Step 21: Hexanoyl-CoA => trans-Hex-2-enoyl-CoA. Hexanoyl-CoA + FAD <=> trans-Hex-2-enoyl-CoA + FADH2 (R04751, EC 1.3.3.6). Catalysed by acyl-CoA oxidase: C1N71_12605.
Step 22: trans-Hex-2-enoyl-CoA <=> (S)-Hydroxyhexanoyl-CoA. (S)-Hydroxyhexanoyl-CoA <=> trans-Hex-2-enoyl-CoA + H2O (R04749, EC 4.2.1.17). Catalysed by enoyl-CoA hydratase: C1N71_02260.
Step 23: (S)-Hydroxyhexanoyl-CoA <=> 3-Oxohexanoyl-CoA. Reaction R04748. No gene is listed for this step.
Step 24: 3-Oxohexanoyl-CoA <=> Butanoyl-CoA + Acetyl-CoA. Acetyl-CoA + Butanoyl-CoA <=> CoA + 3-Oxohexanoyl-CoA (R01177, EC 2.3.1.16, 2.3.1.9). Catalysed by acetyl-CoA C-acetyltransferase: C1N71_08885; acetyl-CoA acyltransferase: C1N71_07865, C1N71_10775.
Step 25: Butanoyl-CoA => Crotonoyl-CoA. Butanoyl-CoA + FAD <=> FADH2 + Crotonoyl-CoA (R01175, EC 1.3.3.6). Catalysed by acyl-CoA oxidase: C1N71_12605.
Step 26: Crotonoyl-CoA <=> (S)-3-Hydroxybutanoyl-CoA. (S)-3-Hydroxybutanoyl-CoA <=> Crotonoyl-CoA + H2O (R03026, EC 4.2.1.17). Catalysed by enoyl-CoA hydratase: C1N71_02260.
Step 27: (S)-3-Hydroxybutanoyl-CoA <=> Acetoacetyl-CoA. Reaction R01975. No gene is listed for this step.
Step 28: Acetoacetyl-CoA <=> Acetyl-CoA. 2 Acetyl-CoA <=> CoA + Acetoacetyl-CoA (R00238, EC 2.3.1.16, 2.3.1.9). Catalysed by acetyl-CoA C-acetyltransferase: C1N71_08885; acetyl-CoA acyltransferase: C1N71_07865, C1N71_10775.

[Further reactions]
Hexadecanoic acid <=> Palmitoyl-CoA. ATP + Hexadecanoic acid + CoA <=> AMP + Palmitoyl-CoA + Diphosphate (R01280, EC 6.2.1.3). Catalysed by long-chain-fatty-acid---CoA ligase: C1N71_08820.
Glutaryl-CoA => Crotonoyl-CoA. Glutaryl-CoA + FAD <=> FADH2 + Crotonoyl-CoA + CO2 (R02487, EC 1.3.8.6). Catalysed by glutaryl-CoA dehydrogenase: C1N71_00235, C1N71_03780.
Primary alcohol <=> Aldehyde. Primary alcohol + NAD+ <=> Aldehyde + NADH + H+ (R00623, EC 1.1.1.1). Catalysed by alcohol dehydrogenase, propanol-preferring: C1N71_02195, C1N71_13870.
Aldehyde <=> Fatty acid. Aldehyde + NAD+ + H2O <=> Fatty acid + NADH + H+ (R00631, EC 1.2.1.3). Catalysed by aldehyde dehydrogenase (NAD+): C1N71_05465.

[Modules complete in this genome]
beta-Oxidation, acyl-CoA synthesis (M00086)
